Organism: Cercocebus atys. Proteins placed by automatic annotation (unreviewed entries).

Member: sulfite oxidase (EC 1.8.3.1). Genes: ENSCATG00000013498.1 (A0A2K5KS71)
  sulfite + O2 + H2O = sulfate + H2O2 [RHEA:24600]

Pathway: sulfur metabolism (energy metabolism) in Cercocebus atys.
